Pathway: Valine, leucine and isoleucine biosynthesis - Helicobacter acinonychis
KEGG pathway hac00290
Organism: Helicobacter acinonychis (Prokaryotes > Bacteria > Campylobacterota > Helicobacter)
Derived from the reference map by orthology, which does not show that the pathway is active here.
Class: Metabolism > Amino acid metabolism

[Valine/isoleucine biosynthesis, pyruvate => valine / 2-oxobutanoate => isoleucine (module M00019, partly present)]
Step 1: Pyruvate => (S)-2-Acetolactate. Reaction R00226. No gene is listed for this step.
Step 2: (S)-2-Acetolactate <=> 3-Hydroxy-3-methyl-2-oxobutanoic acid (R05071, EC 1.1.1.86). Catalysed by ketol-acid reductoisomerase: ilvC (Hac_0990).
Step 3: 3-Hydroxy-3-methyl-2-oxobutanoic acid <=> (R)-2,3-Dihydroxy-3-methylbutanoate. (R)-2,3-Dihydroxy-3-methylbutanoate + NADP+ <=> 3-Hydroxy-3-methyl-2-oxobutanoic acid + NADPH + H+ (R04440, EC 1.1.1.86). Catalysed by ketol-acid reductoisomerase: ilvC.
Alternative to steps 2-3: (S)-2-Acetolactate => (R)-2,3-Dihydroxy-3-methylbutanoate. (R)-2,3-Dihydroxy-3-methylbutanoate + NADP+ <=> (S)-2-Acetolactate + NADPH + H+ (R04439, EC 1.1.1.86). Catalysed by ketol-acid reductoisomerase: ilvC.
Step 4: (R)-2,3-Dihydroxy-3-methylbutanoate => 3-Methyl-2-oxobutanoic acid. Reaction R04441. No gene is listed for this step.
Step 5: 3-Methyl-2-oxobutanoic acid => L-Valine. L-Valine + 2-Oxoglutarate <=> 3-Methyl-2-oxobutanoic acid + L-Glutamate (R01214, EC 2.6.1.42). Catalysed by branched-chain amino acid aminotransferase: ilvE (Hac_1717).
Step 6: New starting compound: 2-Oxobutanoate => (S)-2-Aceto-2-hydroxybutanoate. Reaction R08648. No gene is listed for this step.
Step 7: (S)-2-Aceto-2-hydroxybutanoate <=> (R)-3-Hydroxy-3-methyl-2-oxopentanoate (R05069, EC 1.1.1.86). Catalysed by ketol-acid reductoisomerase: ilvC.
Step 8: (R)-3-Hydroxy-3-methyl-2-oxopentanoate <=> (R)-2,3-Dihydroxy-3-methylpentanoate. (R)-2,3-Dihydroxy-3-methylpentanoate + NADP+ <=> (R)-3-Hydroxy-3-methyl-2-oxopentanoate + NADPH + H+ (R05068, EC 1.1.1.86). Catalysed by ketol-acid reductoisomerase: ilvC.
Step 9: (R)-2,3-Dihydroxy-3-methylpentanoate => (S)-3-Methyl-2-oxopentanoic acid. Reaction R05070. No gene is listed for this step.
Step 10: (S)-3-Methyl-2-oxopentanoic acid => L-Isoleucine. L-Isoleucine + 2-Oxoglutarate <=> (S)-3-Methyl-2-oxopentanoic acid + L-Glutamate (R02199, EC 2.6.1.42). Catalysed by branched-chain amino acid aminotransferase: ilvE.

[Further reactions]
L-Leucine <=> 4-Methyl-2-oxopentanoate. L-Leucine + 2-Oxoglutarate <=> 4-Methyl-2-oxopentanoate + L-Glutamate (R01090, EC 2.6.1.42). Catalysed by branched-chain amino acid aminotransferase: ilvE.
